Glycine cleavage in Varibaculum prostatecancerukia EMRHCC 39

Genome GCF_943169825.2 (Actinomycetota); 1 of 5 orthologous groups present.

- Lpd, Dihydrolipoyl dehydrogenase (COG1249; EC 1.8.1.4): KO216_RS05135 (WP_215523216.1, 455 aa)
  N(6)-[(R)-dihydrolipoyl]-L-lysyl-[protein] + NAD(+) = N(6)-[(R)-lipoyl]-L-lysyl-[protein] + NADH + H(+)
Not found in this genome: GcvP1 (COG0403), GcvP2 (COG1003), GcvT (COG0404), GcvH (COG0509)
